Cell cycle organisation > cytokinesis > phragmoplast microtubule organization > protein kinase (RUK)
Oryza sativa ssp. japonica, MapMan bin assignment (PLAZA 5.0)

Identifier: 13.4.3.3
Parent bin: Cell cycle organisation > cytokinesis > phragmoplast microtubule organization

Genes assigned to this bin (1):
- LOC4326239 (serine/threonine-protein kinase RUNKEL)
